Organism: Xenorhabdus szentirmaii DSM 16338. Proteins placed by automatic annotation (unreviewed entries).

Sub-pathway: L-tryptophan from chorismate
Step 1 of 5: anthranilate synthase (EC 4.1.3.27). Genes: trpE (XSR1_10123, W1IS28)
  chorismate + L-glutamine = anthranilate + pyruvate + L-glutamate + H(+) [RHEA:21732]
Step 2 of 5: anthranilate phosphoribosyltransferase (EC 2.4.2.18). Genes: trpD (XSR1_10125, W1ISN7)
  N-(5-phospho-beta-D-ribosyl)anthranilate + diphosphate = 5-phospho-alpha-D-ribose 1-diphosphate + anthranilate [RHEA:11768]
Step 4 of 5: indole-3-glycerol-phosphate synthase (EC 4.1.1.48); phosphoribosylanthranilate isomerase (EC 5.3.1.24). Genes: trpC (XSR1_10126, W1IQ77)
  1-(2-carboxyphenylamino)-1-deoxy-D-ribulose 5-phosphate + H(+) = (1S,2R)-1-C-(indol-3-yl)glycerol 3-phosphate + CO2 + H2O [RHEA:23476]
  N-(5-phospho-beta-D-ribosyl)anthranilate = 1-(2-carboxyphenylamino)-1-deoxy-D-ribulose 5-phosphate [RHEA:21540]
Step 5 of 5: tryptophan synthase (EC 4.2.1.20). Genes: trpB (XSR1_10127, W1IQD5), trpA (XSR1_10128, W1ITU5)
  (1S,2R)-1-C-(indol-3-yl)glycerol 3-phosphate + L-serine = D-glyceraldehyde 3-phosphate + L-tryptophan + H2O [RHEA:10532]

Pathway: L-tryptophan biosynthesis (amino-acid biosynthesis) in Xenorhabdus szentirmaii DSM 16338.
